Nucleotide metabolism > purines > catabolism > urate oxidase (UOX)
Brassica napus, MapMan bin assignment (PLAZA 5.0)

Identifier: 6.1.5.5
Parent bin: Nucleotide metabolism > purines > catabolism

Genes assigned to this bin (2):
- C07p13770
- A07p08930
